Coenzyme metabolism > chlorophyll metabolism > chlorophyll biosynthesis > magnesium-chelatase complex > component CHLH
Acer truncatum, MapMan bin assignment (PLAZA 5.0)

Identifier: 7.13.1.1.2
Parent bin: Coenzyme metabolism > chlorophyll metabolism > chlorophyll biosynthesis > magnesium-chelatase complex

Genes assigned to this bin (1):
- Atru.chr1.1096
